Organism: Brachypodium distachyon
Source: MapMan bin assignment (PLAZA 5.0)

Genes assigned to this bin (1):
- LOC100843890 (sm-like protein LSM2)

MapMan bin: RNA processing > pre-mRNA splicing > U6-associated LSm accessory ribonucleoprotein complex > component LSm2
Identifier: 16.2.3.2
Parent bin: RNA processing > pre-mRNA splicing > U6-associated LSm accessory ribonucleoprotein complex
